Glycine and Serine Metabolism in Thalassobacillus devorans MSP14
Subsystem of EMBL GEMs Thalassobacillus devorans MSP14, a genome-scale metabolic model of Thalassobacillus devorans MSP14. It holds 12 reactions and 14 genes.
The model file names no subsystems; reactions are grouped by the subsystem or pathway that their identifiers have in BiGG, VMH, KEGG or MetaCyc, so a group may be only a fragment of its pathway.

- Nicotinamide adenine dinucleotide phosphate + D-Serine ⇌ 2-Aminomalonate semialdehyde + H+ + Nicotinamide adenine dinucleotide phosphate - reduced in the cytosol. D-serine dehydrogenase, encoded by WP_028782956.1.
- Nicotinamide adenine dinucleotide phosphate + L-Serine ⇌ 2-Aminomalonate semialdehyde + H+ + Nicotinamide adenine dinucleotide phosphate - reduced in the cytosol. L-serine dehydrogenase (EC 1.1.1.276), encoded by WP_028782956.1.
- ATP + (R)-Glycerate → D-Glycerate 2-phosphate + ADP + H+ in the cytosol. Glycerate kinase (EC 2.7.1.31), encoded by WP_028783950.1.
- 3-Phospho-D-glycerate + Nicotinamide adenine dinucleotide → 3-Phosphohydroxypyruvate + H+ + Nicotinamide adenine dinucleotide - reduced in the cytosol. Phosphoglycerate dehydrogenase (EC 1.1.1.95), encoded by WP_028784458.1 or WP_051353195.1.
- 3-Phosphohydroxypyruvate + L-Glutamate → 2-Oxoglutarate + O-Phospho-L-serine in the cytosol. Phosphoserine transaminase (EC 2.6.1.52), encoded by WP_028782461.1.
- H2O + O-Phospho-L-serine → Phosphate + L-Serine in the cytosol. Phosphoserine phosphatase (L-serine) (EC 3.1.3.3), encoded by WP_084315789.1.
- L-Serine + 5,6,7,8-Tetrahydrofolate ⇌ Glycine + H2O + 5,10-Methylenetetrahydrofolate in the cytosol. Glycine hydroxymethyltransferase, reversible (EC 2.1.2.1), encoded by WP_028784112.1.
- Acetyl-CoA + Glycine ⇌ L-2-Amino-3-oxobutanoate + Coenzyme A in the cytosol. Glycine C-acetyltransferase (EC 2.3.1.37), encoded by WP_028782859.1.
- L-Serine → Ammonium + Pyruvate in the cytosol. L-serine deaminase (EC 4.3.1.19), encoded by WP_037985657.1 or (WP_028782739.1 and WP_028782740.1).
- H2O + O2 + Sarcosine → Formaldehyde + Glycine + Hydrogen peroxide in the cytosol. Sarcosine oxidase (EC 1.5.3.1), encoded by WP_028782195.1.
- D-Serine → Ammonium + Pyruvate in the cytosol. D-serine deaminase (EC 4.3.1.18), encoded by WP_051353153.1.
- Nicotinamide adenine dinucleotide + L-Threonine → L-2-Amino-3-oxobutanoate + H+ + Nicotinamide adenine dinucleotide - reduced in the cytosol. L-threonine dehydrogenase (EC 1.1.1.103), encoded by WP_037985689.1.